MapMan bin: Cellular respiration > tricarboxylic acid cycle > succinate dehydrogenase complex > components > component SDH5
Species: Trifolium pratense
Database: MapMan bin assignment (PLAZA 5.0)
Identifier: 2.3.6.1.5
Parent bin: Cellular respiration > tricarboxylic acid cycle > succinate dehydrogenase complex > components

Genes assigned to this bin (1):
- TPR.G13673
